Transport in Roseibacterium elongatum DSM 19469 DFL 43
Subsystem of EMBL GEMs Roseibacterium elongatum DSM 19469 DFL 43, a genome-scale metabolic model of Roseibacterium elongatum DSM 19469 DFL 43. It holds 45 reactions and 32 genes.
The model file names no subsystems; reactions are grouped by the subsystem or pathway that their identifiers have in BiGG, VMH, KEGG or MetaCyc, so a group may be only a fragment of its pathway.

1. 2 Phosphoglycolate transport inout via proton symport
   H+ [extracellular space] + 2-Phosphoglycolate [extracellular space] <=> 2-Phosphoglycolate [cytosol] + H+ [cytosol]

2. 3  AMP transport inout via proton symport
   3'-AMP [extracellular space] + H+ [extracellular space] <=> H+ [cytosol] + 3'-AMP [cytosol]

3. 3  CMP transport in via proton symport
   3'-cmp [extracellular space] + H+ [extracellular space] <=> H+ [cytosol] + 3'-cmp [cytosol]

4. Guanosine 3  phsophate transport inout via proton symport
   3'-GMP [extracellular space] + H+ [extracellular space] <=> H+ [cytosol] + 3'-GMP [cytosol]

5. 3  UMP transport in via proton symport
   3'-UMP [extracellular space] + H+ [extracellular space] <=> H+ [cytosol] + 3'-UMP [cytosol]

6. 4 aminobenzoate extracellular to cytosol
   4-Aminobenzoate [extracellular space] <=> 4-Aminobenzoate [cytosol]

7. Agmatine/putrescine antiporter (periplasm)
   Putrescine [cytosol] + Agmatine [periplasm] <=> Agmatine [cytosol] + Putrescine [periplasm]

8. Calcium efflux  via ABC system, EC 3.6.3, 3.6.3.8
   ATP [cytosol] + Calcium [cytosol] + H2O [cytosol] => ADP [cytosol] + H+ [cytosol] + Phosphate [cytosol] + Calcium [extracellular space]
   Genes: WP_084613874.1

9. Choline sulfate transport in via ABC system
   ATP [cytosol] + H2O [cytosol] + Choline sulfate [extracellular space] => ADP [cytosol] + H+ [cytosol] + Phosphate [cytosol] + Choline sulfate [cytosol]

10. Citrate transport in via Ni complex
   Citrate [extracellular space] + H+ [extracellular space] + Nickel [extracellular space] => Citrate [cytosol] + H+ [cytosol] + Nickel [cytosol]

11. Copper export via ATPase, EC 3.6.3.4
   ATP [cytosol] + Cu2+ [cytosol] + H2O [cytosol] => ADP [cytosol] + H+ [cytosol] + Phosphate [cytosol] + Cu2+ [extracellular space]
   Genes: WP_038650103.1

12. Dodecanoate transport via proton symport
   Dodecanoate (n-C12:0) [periplasm] + H+ [periplasm] => Dodecanoate (n-C12:0) [cytosol] + H+ [cytosol]
   Genes: WP_025312827.1

13. Dextrin transport in via proton symport
   H+ [extracellular space] + Dextrin [extracellular space] => H+ [cytosol] + Dextrin [cytosol]

14. D-serine transport via proton symport
   H+ [extracellular space] + D-Serine [extracellular space] <=> H+ [cytosol] + D-Serine [cytosol]

15. Iron (II) transport via ABC system
   ATP [cytosol] + H2O [cytosol] + Fe2+ [extracellular space] => ADP [cytosol] + Fe2+ [cytosol] + H+ [cytosol] + Phosphate [cytosol]
   Genes: WP_025312969.1 or (WP_025312969.1 and WP_038650451.1)

16. D-fructose transport via PEP:Pyr PTS
   Phosphoenolpyruvate [cytosol] + D-Fructose [extracellular space] => D-Fructose 1-phosphate [cytosol] + Pyruvate [cytosol]
   Genes: WP_025311303.1

17. D-galactonate transport via proton symport, reversible
   D-Galactonate [extracellular space] + H+ [extracellular space] <=> D-Galactonate [cytosol] + H+ [cytosol]
   Genes: WP_025311472.1

18. D-glucose transport via ABC system, EC 3.6.3.17
   ATP [cytosol] + H2O [cytosol] + D-Glucose [extracellular space] => ADP [cytosol] + D-Glucose [cytosol] + H+ [cytosol] + Phosphate [cytosol]
   Genes: WP_025310613.1 and WP_025311044.1 and WP_025313357.1

19. Glycine transport via ABC system
   ATP [cytosol] + H2O [cytosol] + Glycine [periplasm] => ADP [cytosol] + Glycine [cytosol] + H+ [cytosol] + Phosphate [cytosol]
   Genes: WP_025311800.1 and WP_025311801.1 and WP_025311802.1 and WP_025311803.1

20. Glycine betaine transport via proton symport, reversible
   Glycine betaine [extracellular space] + H+ [extracellular space] <=> Glycine betaine [cytosol] + H+ [cytosol]
   Genes: WP_025313066.1

21. Sn-Glycerol 3-phosphate transport via ABC system, EC 3.6.3.20
   ATP [cytosol] + H2O [cytosol] + Glycerol 3-phosphate [extracellular space] => ADP [cytosol] + Glycerol 3-phosphate [cytosol] + H+ [cytosol] + Phosphate [cytosol]
   Genes: WP_025313354.1 and WP_025313355.1 and WP_025313356.1 and WP_025313357.1

22. Hexadecanoate transport via proton symport
   H+ [periplasm] + Hexadecanoate (n-C16:0) [periplasm] => H+ [cytosol] + Hexadecanoate (n-C16:0) [cytosol]
   Genes: WP_025311988.1

23. Inositol transport in via proton symport
   H+ [extracellular space] + Myo-Inositol [extracellular space] <=> H+ [cytosol] + Myo-Inositol [cytosol]

24. D malate transport in via proton symport
   H+ [extracellular space] + D-Malate [extracellular space] => H+ [cytosol] + D-Malate [cytosol]

25. Maltose transport via ABC system, EC 3.6.3.19
   ATP [cytosol] + H2O [cytosol] + Maltose [extracellular space] => ADP [cytosol] + H+ [cytosol] + Maltose [cytosol] + Phosphate [cytosol]
   Genes: WP_025310613.1 and WP_025311044.1 and WP_025313357.1

26. MALTHPabc
   ATP [cytosol] + H2O [cytosol] + Maltoheptaose [extracellular space] => ADP [cytosol] + H+ [cytosol] + Maltoheptaose [cytosol] + Phosphate [cytosol]
   Genes: WP_025310613.1 and WP_025311044.1 and WP_025313357.1

27. Magnesium transport in/out via permease (no H+)
   Magnesium [extracellular space] => Magnesium [cytosol]
   Genes: WP_025313284.1

28. Manganese transport via ABC system, EC 3.6.3.35
   ATP [cytosol] + H2O [cytosol] + Mn2+ [extracellular space] => ADP [cytosol] + H+ [cytosol] + Mn2+ [cytosol] + Phosphate [cytosol]
   Genes: WP_025312256.1 and WP_025312257.1 and WP_025312258.1 and WP_025312259.1

29. Ammonia ireversible transport (periplasm)
   H+ [periplasm] + Ammonium [periplasm] => H+ [cytosol] + Ammonium [cytosol]
   Genes: WP_025311632.1

30. O-antigen unit (O5) translocase
   H+ [periplasm] + Undecaprenyl diphosphate galactose-rhamnose-mannose-abequose-acetyl [cytosol] => H+ [cytosol] + Undecaprenyl diphosphate galactose-rhamnose-mannose-abequose-acetyl [periplasm]

31. O-antigen unit (O5) translocase
   Undecaprenyl diphosphate galactose-rhamnose-mannose-abequose-acetyl [periplasm] => Undecaprenyl diphosphate galactose-rhamnose-mannose-abequose-acetyl [extracellular space]

32. Octadecanoate transport via proton symport
   H+ [periplasm] + Octadecanoate (n-C18:0) [periplasm] => H+ [cytosol] + Octadecanoate (n-C18:0) [cytosol]
   Genes: WP_084613864.1

33. Octadecenoate transport via proton symport
   H+ [periplasm] + Octadecenoate (n-C18:1) [periplasm] => H+ [cytosol] + Octadecenoate (n-C18:1) [cytosol]
   Genes: WP_084613864.1

34. Pdima translocase
   Phthiocerol dimycocerosate A (Mtb) [cytosol] => Phthiocerol dimycocerosate A (Mtb) [extracellular space]

35. Phosphate transport via ABC system, EC 3.6.3.27
   ATP [cytosol] + H2O [cytosol] + Phosphate [extracellular space] => ADP [cytosol] + H+ [cytosol] + 2 Phosphate [cytosol]
   Genes: WP_025312905.1

36. Phosphate transport in/out via three Na+ symporter
   3 Sodium [extracellular space] + Phosphate [extracellular space] => 3 Sodium [cytosol] + Phosphate [cytosol]
   Genes: WP_025310702.1

37. Raffinose transport in via proton symport
   H+ [extracellular space] + Raffinose [extracellular space] => H+ [cytosol] + Raffinose [cytosol]

38. D-ribose transport via ABC system, EC 3.6.3.17
   ATP [cytosol] + H2O [cytosol] + D-Ribose [extracellular space] => ADP [cytosol] + H+ [cytosol] + Phosphate [cytosol] + D-Ribose [cytosol]
   Genes: WP_025310613.1 and WP_025311044.1 and WP_025313357.1

39. Sulfate transport in via proton symport
   H+ [extracellular space] + Sulfate [extracellular space] => H+ [cytosol] + Sulfate [cytosol]
   Genes: WP_025312782.1

40. Sucrose transport via PEP:Pyr PTS
   Phosphoenolpyruvate [cytosol] + Sucrose [extracellular space] => Pyruvate [cytosol] + Sucrose 6-phosphate [cytosol]

41. Tartrate/succinate antiporter
   Succinate [cytosol] + L-tartrate [extracellular space] <=> L-tartrate [cytosol] + Succinate [extracellular space]

42. Thiamine transport via ABC system
   ATP [cytosol] + H2O [cytosol] + Thiamin [extracellular space] => ADP [cytosol] + H+ [cytosol] + Phosphate [cytosol] + Thiamin [cytosol]
   Genes: WP_025311184.1 and WP_025311185.1 and WP_025311186.1

43. Trehalose transport via PEP:Pyr PTS, EC 2.7.1.69
   Phosphoenolpyruvate [cytosol] + Trehalose [extracellular space] => Pyruvate [cytosol] + Alpha,alpha'-Trehalose 6-phosphate [cytosol]

44. Tetradecanoate transport via proton symport
   H+ [periplasm] + Tetradecanoate (n-C14:0) [periplasm] => H+ [cytosol] + Tetradecanoate (n-C14:0) [cytosol]
   Genes: WP_025312827.1

45. D-xylose transport via ABC system
   ATP [cytosol] + H2O [cytosol] + D-Xylose [extracellular space] => ADP [cytosol] + H+ [cytosol] + Phosphate [cytosol] + D-Xylose [cytosol]
   Genes: WP_025310613.1 and WP_025311044.1 and WP_025313357.1